Organism: Quercus lobata
Source: MapMan bin assignment (PLAZA 5.0)

Subgroup 1 (1):
LOC115977079

Subgroup 2 (2):
QL02p057613 LOC115975825

Light-responsive regulatory protein (3):
- LOC115957290 (FKBP-type peptidyl-prolyl cis-trans isomerase)
- SEP1 (stress enhanced protein 1)
- SEP2 (stress enhanced protein 2)

MapMan bin: Photosynthesis > photophosphorylation > photosystem II > photosynthetic acclimation > acclimation factor activities
Identifier: 1.1.1.5.5
Parent bin: Photosynthesis > photophosphorylation > photosystem II > photosynthetic acclimation
Child terms with annotated genes: Photosynthesis > photophosphorylation > photosystem II > photosynthetic acclimation > acclimation factor activities > acclimation factor (MPH2) (1); Photosynthesis > photophosphorylation > photosystem II > photosynthetic acclimation > acclimation factor activities > acclimation factor (APE) (2); Photosynthesis > photophosphorylation > photosystem II > photosynthetic acclimation > acclimation factor activities > light-responsive regulatory protein (SEP) (3)
